Glutathione metabolism in Crocuta crocuta

Class: Sulfur metabolism. Proteins placed by automatic annotation (unreviewed entries).

Member: glutathione gamma-glutamate hydrolase (EC 3.4.19.13); gamma-glutamyltransferase (EC 2.3.2.2). Genes: Ggt7 (FOF47_R08654, A0A6G1AS37)
  an S-substituted glutathione + H2O = an S-substituted L-cysteinylglycine + L-glutamate [RHEA:59468]
  an N-terminal (5-L-glutamyl)-[peptide] + an alpha-amino acid = 5-L-glutamyl amino acid + an N-terminal L-alpha-aminoacyl-[peptide] [RHEA:23904]
  glutathione + H2O = L-cysteinylglycine + L-glutamate [RHEA:28807]
Member: glutathione gamma-glutamate hydrolase (EC 3.4.19.13); gamma-glutamyltransferase (EC 2.3.2.2); leukotriene-C4 hydrolase (EC 3.4.19.14). Genes: Ggt5 (FOF47_R14013, A0A6G1BEC4)
  an S-substituted glutathione + H2O = an S-substituted L-cysteinylglycine + L-glutamate [RHEA:59468]
  glutathione + H2O = L-cysteinylglycine + L-glutamate [RHEA:28807]
  an N-terminal (5-L-glutamyl)-[peptide] + an alpha-amino acid = 5-L-glutamyl amino acid + an N-terminal L-alpha-aminoacyl-[peptide] [RHEA:23904]
  leukotriene C4 + H2O = leukotriene D4 + L-glutamate [RHEA:31563]
  S-[(2E,6E,10E)-geranylgeranyl]-L-glutathione + H2O = S-[(2E,6E,10E)-geranylgeranyl]-L-cysteinylglycine + L-glutamate [RHEA:65120]
